AGORA2 Bifidobacterium bifidum ERR1022335: Exchange/demand reaction
Organism: Bifidobacterium bifidum ERR1022335
155 reactions and 108 genes.

reaction | equation | compartment | EC | gene rule | PMID
Demand for ATP, Cytosolic | ATP + H2O -> ADP + H+ + phosphate | cytosol | - | - | -
DNA replication | -> DNA replication | cytosol | - | ERR1022335.contigs.RAST.CDS.1465 and ERR1022335.contigs.RAST.CDS.962 and ERR1022335.contigs.RAST.CDS.1047 and unknown genes and ERR1022335.contigs.RAST.CDS.1105 and ERR1022335.contigs.RAST.CDS.668 and ERR1022335.contigs.RAST.CDS.1253 and ERR1022335.contigs.RAST.CDS.1101 and ERR1022335.contigs.RAST.CDS.1271 and ERR1022335.contigs.RAST.CDS.1042 and ERR1022335.contigs.RAST.CDS.1376 and ERR1022335.contigs.RAST.CDS.754 and unknown gene and ERR1022335.contigs.RAST.CDS.1435 and ERR1022335.contigs.RAST.CDS.1464 and ERR1022335.contigs.RAST.CDS.1251 and ERR1022335.contigs.RAST.CDS.1489 and ERR1022335.contigs.RAST.CDS.1102 and unknown gene and (ERR1022335.contigs.RAST.CDS.1556 or ERR1022335.contigs.RAST.CDS.476) and (ERR1022335.contigs.RAST.CDS.1792 or ERR1022335.contigs.RAST.CDS.481) and ERR1022335.contigs.RAST.CDS.1106 | -
Protein biosynthesis | -> Protein biosynthesis | cytosol | - | ERR1022335.contigs.RAST.CDS.861 and ERR1022335.contigs.RAST.CDS.1738 and unknown gene and ERR1022335.contigs.RAST.CDS.1827 and ERR1022335.contigs.RAST.CDS.869 and unknown gene and ERR1022335.contigs.RAST.CDS.152 and ERR1022335.contigs.RAST.CDS.1731 and ERR1022335.contigs.RAST.CDS.664 and ERR1022335.contigs.RAST.CDS.1197 and ERR1022335.contigs.RAST.CDS.877 and ERR1022335.contigs.RAST.CDS.1469 and ERR1022335.contigs.RAST.CDS.878 and ERR1022335.contigs.RAST.CDS.865 and ERR1022335.contigs.RAST.CDS.1812 and ERR1022335.contigs.RAST.CDS.1195 and ERR1022335.contigs.RAST.CDS.1791 and ERR1022335.contigs.RAST.CDS.1397 and ERR1022335.contigs.RAST.CDS.875 and ERR1022335.contigs.RAST.CDS.876 and ERR1022335.contigs.RAST.CDS.871 and ERR1022335.contigs.RAST.CDS.866 and ERR1022335.contigs.RAST.CDS.691 and ERR1022335.contigs.RAST.CDS.542 and ERR1022335.contigs.RAST.CDS.624 and ERR1022335.contigs.RAST.CDS.169 and ERR1022335.contigs.RAST.CDS.874 and ERR1022335.contigs.RAST.CDS.850 and ERR1022335.contigs.RAST.CDS.884 and ERR1022335.contigs.RAST.CDS.1697 and ERR1022335.contigs.RAST.CDS.1150 and ERR1022335.contigs.RAST.CDS.295 and ERR1022335.contigs.RAST.CDS.872 and ERR1022335.contigs.RAST.CDS.870 and ERR1022335.contigs.RAST.CDS.806 and unknown gene and ERR1022335.contigs.RAST.CDS.1468 and ERR1022335.contigs.RAST.CDS.946 and ERR1022335.contigs.RAST.CDS.909 and ERR1022335.contigs.RAST.CDS.863 and ERR1022335.contigs.RAST.CDS.858 and ERR1022335.contigs.RAST.CDS.1100 and ERR1022335.contigs.RAST.CDS.823 and ERR1022335.contigs.RAST.CDS.894 and (ERR1022335.contigs.RAST.CDS.974 or ERR1022335.contigs.RAST.CDS.1724) and ERR1022335.contigs.RAST.CDS.1186 and (ERR1022335.contigs.RAST.CDS.854 or ERR1022335.contigs.RAST.CDS.975) and (ERR1022335.contigs.RAST.CDS.1751 or ERR1022335.contigs.RAST.CDS.978) and ERR1022335.contigs.RAST.CDS.1002 and ERR1022335.contigs.RAST.CDS.908 and (ERR1022335.contigs.RAST.CDS.864 or ERR1022335.contigs.RAST.CDS.977) and ERR1022335.contigs.RAST.CDS.852 and ERR1022335.contigs.RAST.CDS.136 and ERR1022335.contigs.RAST.CDS.885 and ERR1022335.contigs.RAST.CDS.1790 and ERR1022335.contigs.RAST.CDS.859 and ERR1022335.contigs.RAST.CDS.873 and ERR1022335.contigs.RAST.CDS.853 and ERR1022335.contigs.RAST.CDS.1396 and ERR1022335.contigs.RAST.CDS.750 and ERR1022335.contigs.RAST.CDS.1793 and ERR1022335.contigs.RAST.CDS.860 and ERR1022335.contigs.RAST.CDS.867 and ERR1022335.contigs.RAST.CDS.1811 and unknown gene and ERR1022335.contigs.RAST.CDS.862 and unknown gene and ERR1022335.contigs.RAST.CDS.1196 and ERR1022335.contigs.RAST.CDS.767 and (ERR1022335.contigs.RAST.CDS.496 or ERR1022335.contigs.RAST.CDS.976) and ERR1022335.contigs.RAST.CDS.463 and ERR1022335.contigs.RAST.CDS.1001 and ERR1022335.contigs.RAST.CDS.1433 and ERR1022335.contigs.RAST.CDS.296 and ERR1022335.contigs.RAST.CDS.868 and ERR1022335.contigs.RAST.CDS.659 and ERR1022335.contigs.RAST.CDS.1305 | -
RNA transcription | -> RNA transcription | cytosol | - | ERR1022335.contigs.RAST.CDS.843 and unknown genes and ERR1022335.contigs.RAST.CDS.1650 and ERR1022335.contigs.RAST.CDS.1655 and ERR1022335.contigs.RAST.CDS.851 and ERR1022335.contigs.RAST.CDS.1041 and ERR1022335.contigs.RAST.CDS.1649 and unknown gene and ERR1022335.contigs.RAST.CDS.1099 and ERR1022335.contigs.RAST.CDS.1723 and ERR1022335.contigs.RAST.CDS.1741 and ERR1022335.contigs.RAST.CDS.1089 | -
Boundary reactions, cytosol, leaves the system: 4-Hydroxy-benzyl alcohol; 5-deoxyribose; 5-Methylthio-D-ribose; Hydroquinone.
Boundary reactions, cytosol, both ways: 4,5-dihydroxy-2,3-pentanedione; Produced biomass; Peptidoglycan polymer (n-1 subunits).
Boundary reactions, extracellular space, both ways: (S)-propane-1,2-diol; meso-2,6-Diaminoheptanedioate; 4-Aminobenzoate; protein-linked serine or threonine residue (O-glycosylation site); T antigen (core 1); Tn antigen; Acetate; Acetaldehyde; N-acetyl-D-galactosamine; N-acetyl-D-glucosamine; N-acetylneuraminate; Adenine; L-alanine; L-alanyl-L-aspartate; L-alanyl-L-glutamine; L-alanyl-L-glutamate; L-alanylglycine; L-alanyl-L-histidine; L-alanyl-L-leucine; L-alanyl-L-threonine; L-arabinose; Larch arabinogalactan; Arbutin; L-arginine; L-aspartate; Biotin; benzoate; Benzamide; calcium(2+); Cadmium; cellobiose; L-cysteinylglycine; Chloride; Carbon dioxide; Co2+; Core 2; Core 3; Core 4; Core 5; Core 6; Core 7; Core 8; Cu2+; L-cysteine; Cytidine; Dimethylamine; disialyl-T antigen; Ethanol; F1alpha; Fe2+; Fe3+; Folate; Formate; D-Fructose; L-fucose; Fumarate; D-Galactose; galactitol; D-Glucosamine; glycolaldehyde; D-glucose; D-glucuronate; L-glutamate; Glycine; Glycyl-L-asparagine; Glycyl-L-aspartate; Glycerol; Gly-Cys; Glycyl-L-glutamine; Glycyl-L-glutamate; Glycylleucine; Glycyl-L-methionine; Glycylphenylalanine; Glycylproline; Glycyl-L-tyrosine; GlcNAc-alpha-1,4-Core 1; GlcNAc-alpha-1,4-Core 2; Guanine; proton; Water; Hg2+; L-histidine; Hypoxanthine; L-isoleucine; Chicory inulin; potassium; Kestose (2 fru, 1 glc inulin-type fructo-oligosaccharide); Kestopentaose (4 fru, 1 glc inulin-type fructo-oligosaccharide); Kestotetraose (3 fru, 1 glc inulin-type fructo-oligosaccharide); L-lactate; Lactose; L-leucine; L-lysine; Maltose; Maltohexaose; maltotriose; D-Mannose; mannotriose (beta-1,4); Melibiose; D-Methionine; L-methionine; L-methionyl-L-alanine; L-methionine-R-sulfoxide; L-Methionine Sulfoxide; magnesium; Mn2+; D-Mannitol; Menaquinone 7; Sodium; Ammonium; O2; octadecanoate (n-C18:0); Ornithine; Orotate; Lead; L-phenylalanine; Protoheme; hydrogenphosphate; (R)-Pantothenate; Diphosphate; L-proline; Pyridoxal; D-ribose; Riboflavin; L-Rhamnose; sialyl-T antigen; sialyl-Tn antigen; Salicin; D-glucitol; L-serine; sulfate; Spermidine; Stachyose; Succinate; Sucrose; Thiamin; L-threonine; Trehalose; L-tryptophan; L-tyrosine; L-valine; Xanthine; aldehydo-D-xylose; Zinc.